Enterobactin biosynthesis in Enterobacter cloacae subsp. cloacae ATCC 13047

Class: Siderophore biosynthesis. Proteins placed by automatic annotation (unreviewed entries).

Member. Genes: entD (ECL_03118, A0A0H3CMU5)
  apo-[peptidyl-carrier protein] + CoA = holo-[peptidyl-carrier protein] + adenosine 3',5'-bisphosphate + H(+) [RHEA:46228]
  apo-[aryl-carrier protein] + CoA = holo-[aryl-carrier protein] + adenosine 3',5'-bisphosphate + H(+) [RHEA:48404]
